Organism: Triticum aestivum
Source: MapMan bin assignment (PLAZA 5.0)

Genes assigned to this bin (3):
- LOC123082470 (protein VAPYRIN-like)
- LOC123095610 (protein VAPYRIN)
- LOC123090567 (protein VAPYRIN)

MapMan bin: External stimuli response > symbiont > symbiosis signalling pathway > symbiosis factor (VAPYRIN)
Identifier: 26.10.1.10
Parent bin: External stimuli response > symbiont > symbiosis signalling pathway
